Organism: Citrus clementina
Source: MapMan bin assignment (PLAZA 5.0)

Genes assigned to this bin (1):
- LOC18040312 (calcium and calcium/calmodulin-dependent serine/threonine-protein kinase)

MapMan bin: Protein modification > phosphorylation > CAMK protein kinase superfamily > protein kinase (CCaMK)
Identifier: 18.4.5.8
Parent bin: Protein modification > phosphorylation > CAMK protein kinase superfamily
